Protein lipoylation via endogenous pathway in Arcicella aurantiaca

Class: Protein modification. Proteins placed by automatic annotation (unreviewed entries).

Sub-pathway: protein N(6)-(lipoyl)lysine from octanoyl-[acyl-carrier-protein]
Step 1 of 2: lipoyl(octanoyl) transferase (EC 2.3.1.181). Genes: lipB (LV89_03295, A0A316DXB2)
  octanoyl-[ACP] + L-lysyl-[protein] = N(6)-octanoyl-L-lysyl-[protein] + holo-[ACP] + H(+) [RHEA:17665]
Step 2 of 2: lipoyl synthase (EC 2.8.1.8). Genes: lipA (LV89_02242, A0A316EBN8)
  [[Fe-S] cluster scaffold protein carrying a second [4Fe-4S](2+) cluster] + N(6)-octanoyl-L-lysyl-[protein] + 2 oxidized [2Fe-2S]-[ferredoxin] + 2 S-adenosyl-L-methionine + 4 H(+) = [[Fe-S] cluster scaffold protein] + N(6)-[(R)-dihydrolipoyl]-L-lysyl-[protein] + 4 Fe(3+) + 2 hydrogen sulfide + 2 5'-deoxyadenosine + 2 L-methionine + 2 reduced [2Fe-2S]-[ferredoxin] [RHEA:16585]
